# Cellular senescence - Microcebus murinus (gray mouse lemur)
KEGG pathway mmur04218
Organism: Microcebus murinus (gray mouse lemur) (Eukaryotes > Animals > Mammals > Primates)
The steps and any description are KEGG's general ones. This genome's genes are matched to them by orthology.
Class: Cellular Processes > Cell growth and death

Cellular senescence is a state of irreversible cellular arrest and can be triggered by a number of factors, such as telomere shortening, oncogene activation, irradiation, DNA damage and oxidative stress. It is characterized by enlarged flattened morphology, senescence-associated beta-galactosidase (SA-b-gal) activity, secretion of inflammatory cytokines, growth factors and matrix metalloproteinases, as part of the senescence-associated secretory phenotype (SASP). Cellular senescence is functionally associated with many biological processes including aging, tumor suppression, placental biology, embryonic development, and wound healing.

[Interactions and regulation (reference wiring, genes placed by orthology)]
- TGFB1/TGFB2/TGFB3 activates TGFBR1/TGFBR2.
- TGFBR1/TGFBR2 activates SMAD2/SMAD3.
- SMAD2/SMAD3 induces expression of CDKN2B.
- CDKN2B inhibits the complex of CDK4/CDK6 + CCND1/CCND2/CCND3.
- The complex of CDK4/CDK6 + CCND1/CCND2/CCND3 inhibits RB1/RBL1/RBL2 by phosphorylation.
- RB1/RBL1/RBL2 inhibits E2F1 group (E2F1, E2F2, E2F3, E2F4, E2F5).
- E2F1 group induces expression of MYBL2 and FOXM1.
- MYBL2 binds LIN9 group (LIN9, LIN37, LIN52, LIN54, RBBP4, 105883765 [LIN54]).
- FOXM1 binds LIN9 group.
- CDK4/CDK6 binds CCND1/CCND2/CCND3.
- PIK3CA group (PIK3CA, PIK3CB, PIK3CD, PIK3R2, PIK3R3, PIK3R1) indirectly inhibits FOXO1/FOXO3.
- FOXO1/FOXO3 binds SMAD2/SMAD3.
- 105855949 [MHC1] group (105855949 [MHC1], 105855951 [MHC1], 105858107 [MHC1], 105870762 [MHC1], 105870764 [MHC1], 105870765 [MHC1], 105870766 [MHC1], 105870767 [MHC1]) indirectly induces expression of CDKN1A.
- CDKN1A inhibits the complex of CDK2 + CCNE2/CCNE1.
- The complex of CDK2 + CCNE2/CCNE1 inhibits RB1/RBL1/RBL2 by phosphorylation.
- SIRT1 inhibits FOXO3.
- FOXO3 induces expression of CDKN1A.
- CDKN1A inhibits the complex of CDK2 + CCNA1/CCNA2, the complex of CDK2 + CCNE2/CCNE1 and the complex of CDK4/CDK6 + CCND1/CCND2/CCND3.
- The complex of CDK4/CDK6 + CCND1/CCND2/CCND3 inhibits RB1/RBL1/RBL2 by phosphorylation.
- The complex of CDK2 + CCNE2/CCNE1 inhibits RB1/RBL1/RBL2 by phosphorylation.
- The complex of CDK2 + CCNA1/CCNA2 activates MYBL2 by phosphorylation.
- PTEN/105857697 [PTEN] inhibits Phosphatidylinositol-3,4,5-trisphosphate.
- Phosphatidylinositol-3,4,5-trisphosphate activates AKT1/AKT3/AKT2.
- AKT1/AKT3/AKT2 inhibits FOXO3 and TSC1/TSC2 by phosphorylation.
- TSC1/TSC2 inhibits RHEB.
- RHEB activates MTOR.
- MTOR indirectly activates TP53.
- TP53 induces expression of CDKN1A.
- The complex of SMAD2/SMAD3 + FOXO1/FOXO3 induces expression of CDKN1A.
- CDK2 binds CCNE2/CCNE1.
- KRAS group (KRAS, NRAS, RRAS, RRAS2, MRAS, HRAS) activates PIK3CA group, RASSF5, RAF1 and 105874194 [CDKN2A].
- KRAS group activates Hydroxyl radical/Hydrogen peroxide.
- PIK3CA group activates Phosphatidylinositol-3,4,5-trisphosphate.
- RASSF5 activates HIPK3 group (HIPK3, HIPK2, HIPK1, HIPK4) and PPP1CA group (PPP1CA, PPP1CC, PPP1CB, 105856600 [PPP1C], 105868044 [PPP1C]).
- HIPK3 group activates TP53 by phosphorylation.
- PPP1CA group activates RB1/RBL1/RBL2 by dephosphorylation.
- RAF1 activates MAP2K1/MAP2K2 by phosphorylation.
- MAP2K1/MAP2K2 activates MAPK6/MAPK3/MAPK1 by phosphorylation.
- MAPK6/MAPK3/MAPK1 activates ETS1 and MAPK13 group (MAPK13, MAPK14, MAPK11, MAPK12) by phosphorylation.
- ETS1 induces expression of 105874194 [CDKN2A].
- 105874194 [CDKN2A] inhibits the complex of CDK4/CDK6 + CCND1/CCND2/CCND3.
- MAPK13 group activates TP53 and 105874194 [CDKN2A] by phosphorylation.
- TP53 activates GADD45A/GADD45B/GADD45G.
- GADD45A/GADD45B/GADD45G inhibits the complex of CDK1 + CCNB1/CCNB2/CCNB3.
- 105874194 [CDKN2A] inhibits MDM2.
- MDM2 inhibits TP53.
- Hydroxyl radical/Hydrogen peroxide activates MAP2K3/MAP2K6.
- MAP2K3/MAP2K6 activates MAPK13 group by phosphorylation.
- MYC activates 105874194 [CDKN2A].
- The complex of RASSF5 + FBXW11/BTRC inhibits MDM2.
- The complex of MRE11 + RAD50 + NBN binds RAD50.
- The complex of MRE11 + RAD50 + NBN activates ATM by phosphorylation.
- ATM inhibits SQSTM1.
- ATM activates CHEK2 by phosphorylation.
- CHEK2 activates TP53 by phosphorylation.
- SQSTM1 inhibits GATA4.
- GATA4 induces expression of TRAF3IP2 and IL1A.
- IL1A indirectly activates NFKB1/RELA.
- TRAF3IP2 indirectly activates NFKB1/RELA.
- The complex of RAD9A/RAD9B + RAD1 + HUS1 binds RAD1.
- The complex of RAD9A/RAD9B + RAD1 + HUS1 activates ATR by phosphorylation.
- ATR activates CHEK1 by phosphorylation.
- ATR inhibits SQSTM1.
- CHEK1 activates TP53 by phosphorylation.
- CHEK1 inhibits CDC25A by phosphorylation.
- CDC25A activates the complex of CDK1 + CCNB1/CCNB2/CCNB3, the complex of CDK2 + CCNE2/CCNE1 and the complex of CDK4/CDK6 + CCND1/CCND2/CCND3.
- The complex of CDK2 + CCNE2/CCNE1 inhibits RB1/RBL1/RBL2 by phosphorylation.
- The complex of CDK4/CDK6 + CCND1/CCND2/CCND3 inhibits RB1/RBL1/RBL2 by phosphorylation.
- SIRT1 inhibits TP53.
- CDK2 binds CCNA1/CCNA2.
- CDK1 binds CCNB1/CCNB2/CCNB3.
- Sirolimus inhibits MTOR.
- MTOR inhibits EIF4EBP1 by phosphorylation.
- MAPKAPK2 inhibits ZFP36L2/ZFP36L1 by phosphorylation.
- Calcium cation activates CALM2 group (CALM2, CALM3, CALML4, CALM1, CALML6, 105858210 [CALM], 105870055 [CALM]) and CAPN1/105863767 [CAPN2].
- CAPN1/105863767 [CAPN2] activates IL1A.
- CALM2 group activates PPP3CC group (PPP3CC, PPP3CA, PPP3CB, PPP3R1, PPP3R2).
- PPP3CC group activates NFATC1 group (NFATC1, NFATC2, NFATC3, NFATC4) by dephosphorylation.
- SLC25A5 group (SLC25A5, SLC25A6, SLC25A4, SLC25A31, 105860211 [SLC25A4S]) binds the complex of SLC25A5 group + VDAC1/VDAC2/VDAC3 + PPID.

[Genes]
- PIK3R2 (105855026): phosphatidylinositol 3-kinase regulatory subunit beta [K02649]
- HUS1 (105855174): checkpoint protein HUS1 isoform X1 [K10903]
- PIK3CA (105855821): phosphatidylinositol 4,5-bisphosphate 3-kinase catalytic subunit alpha isoform isoform X1 [K00922; EC 2.7.1.153]
- 105855949: MHC class I antigen [K06751]
- 105855951: MHC class I antigen [K06751]
- RB1 (105855966): retinoblastoma-associated protein isoform X1 [K06618]
- MAP2K3 (105856318): dual specificity mitogen-activated protein kinase kinase 3 [K04432; EC 2.7.12.2]
- 105856600: serine\/threonine-protein phosphatase PP1-gamma catalytic subunit [K06269; EC 3.1.3.16]
- PPP3CC (105857150): serine/threonine-protein phosphatase 2B catalytic subunit gamma isoform isoform X1 [K04348; EC 3.1.3.16]
- ITPR2 (105857276): inositol 1,4,5-trisphosphate receptor type 2 isoform X1 [K04959]
- KRAS (105857286): GTPase KRas isoform X1 [K07827]
- SLC25A5 (105857293): LOW QUALITY PROTEIN: ADP/ATP translocase 2 [K05863]
- MRE11 (105857349): double-strand break repair protein MRE11A isoform X1 [K10865]
- HIPK3 (105857478): homeodomain-interacting protein kinase 3 isoform X1 [K08826; EC 2.7.11.1]
- 105857697: tensin-1-like isoform X1 [K01110; EC 3.1.3.16, 3.1.3.48, 3.1.3.67]
- SMAD3 (105857966): mothers against decapentaplegic homolog 3 isoform X1 [K23605]
- 105858107: MHC class I antigen [K06751]
- 105858210: calmodulin-alpha-like [K02183]
- LIN52 (105858592): protein lin-52 homolog isoform X1 [K21775]
- NFATC3 (105858914): nuclear factor of activated T-cells, cytoplasmic 3 isoform X1 [K17333]
- TGFB3 (105858956): transforming growth factor beta-3 isoform X1 [K13377]
- E2F4 (105859043): transcription factor E2F4 isoform X1 [K04682]
- IL1A (105859191): interleukin-1 alpha isoform X1 [K04383]
- TSC2 (105859584): tuberin isoform X1 [K07207]
- TSC1 (105859868): hamartin isoform X1 [K07206]
- 105860211: ADP/ATP translocase 2 [K05863]
- CXCL8 (105860250): interleukin-8 [K10030]
- SMAD2 (105860538): mothers against decapentaplegic homolog 2 isoform X1 [K04500]
- AKT1 (105861093): RAC-alpha serine/threonine-protein kinase isoform X1 [K04456; EC 2.7.11.1]
- MAPK13 (105861389): mitogen-activated protein kinase 13 [K04441; EC 2.7.11.24]
- MAPK14 (105861390): mitogen-activated protein kinase 14 isoform X1 [K04441; EC 2.7.11.24]
- ITPR3 (105861402): inositol 1,4,5-trisphosphate receptor type 3 [K04960]
- CDKN1A (105861439): cyclin-dependent kinase inhibitor 1 [K06625]
- MAP2K6 (105861678): dual specificity mitogen-activated protein kinase kinase 6 isoform X1 [K04433; EC 2.7.12.2]
- CCNA1 (105862090): cyclin-A1 [K06627]
- PIK3CB (105862660): phosphatidylinositol 4,5-bisphosphate 3-kinase catalytic subunit beta isoform isoform X1 [K00922; EC 2.7.1.153]
- MRAS (105862669): ras-related protein M-Ras isoform X1 [K07831]
- PPP3R1 (105863245): calcineurin subunit B type 1 isoform X1 [K06268]
- PPP3CA (105863295): serine/threonine-protein phosphatase 2B catalytic subunit alpha isoform isoform X1 [K04348; EC 3.1.3.16]
- E2F2 (105863547): transcription factor E2F2 isoform X1 [K09389]
- AKT3 (105863738): RAC-gamma serine/threonine-protein kinase isoform X1 [K04456; EC 2.7.11.1]
- 105863767: calpain-2 [K03853; EC 3.4.22.53]
- LIN9 (105863800): protein lin-9 homolog [K21773]
- GATA4 (105864817): transcription factor GATA-4 isoform X1 [K09183]
- TRAF3IP2 (105864899): adapter protein CIKS isoform X1 [K21124]
- FOXO3 (105864914): forkhead box protein O3 isoform X1 [K09408]
- CDK2 (105864946): cyclin-dependent kinase 2 isoform X1 [K02206; EC 2.7.11.22]
- E2F3 (105865199): transcription factor E2F3 isoform X1 [K06620]
- RRAS (105865643): ras-related protein R-Ras isoform X1 [K07829]
- RBL1 (105865895): retinoblastoma-like protein 1 isoform X1 [K04681]
- E2F1 (105866012): transcription factor E2F1 [K17454]
- VDAC2 (105866328): voltage-dependent anion-selective channel protein 2 isoform X1 [K15040]
- NFATC4 (105866622): nuclear factor of activated T-cells, cytoplasmic 4 isoform X1 [K17334]
- ZFP36L2 (105866877): mRNA decay activator protein ZFP36L2 [K18753]
- TRPV4 (105866954): transient receptor potential cation channel subfamily V member 4 isoform X1 [K04973]
- CALM2 (105867016): calmodulin [K02183]
- CCNB3 (105867163): G2/mitotic-specific cyclin-B3 isoform X1 [K21771]
- RAD9A (105867473): cell cycle checkpoint control protein RAD9A [K10994; EC 3.1.11.2]
- PPP1CA (105867474): serine/threonine-protein phosphatase PP1-alpha catalytic subunit [K06269; EC 3.1.3.16]
- CCND1 (105867511): G1/S-specific cyclin-D1 [K04503]
- RAD1 (105867771): cell cycle checkpoint protein RAD1 [K02830; EC 3.1.11.2]
- FOXO1 (105868033): forkhead box protein O1 [K07201]
- 105868044: serine\/threonine-protein phosphatase PP1-gamma catalytic subunit B-like [K06269; EC 3.1.3.16]
- MAP2K1 (105868083): dual specificity mitogen-activated protein kinase kinase 1 [K04368; EC 2.7.12.2]
- SERPINE1 (105868415): plasminogen activator inhibitor 1 [K03982]
- TGFB2 (105868760): transforming growth factor beta-2 isoform X1 [K13376]
- PPP3CB (105868798): serine/threonine-protein phosphatase 2B catalytic subunit beta isoform isoform X1 [K04348; EC 3.1.3.16]
- RASSF5 (105868994): ras association domain-containing protein 5 isoform X1 [K08015]
- MAPKAPK2 (105869016): MAP kinase-activated protein kinase 2 [K04443; EC 2.7.11.1]
- TGFB1 (105869115): transforming growth factor beta-1 isoform X1 [K13375]
- ITPR1 (105869384): LOW QUALITY PROTEIN: inositol 1,4,5-trisphosphate receptor type 1 [K04958]
- CALM3 (105869569): calmodulin [K02183]
- RAD50 (105869949): DNA repair protein RAD50 isoform X1 [K10866; EC 3.6.-.-]
- VDAC1 (105869973): voltage-dependent anion-selective channel protein 1 [K05862]
- 105870055: calmodulin-like [K02183]
- ATR (105870060): serine/threonine-protein kinase ATR isoform X1 [K06640; EC 2.7.11.1]
- MCU (105870162): calcium uniporter protein, mitochondrial [K20858]
- SIRT1 (105870235): NAD-dependent protein deacetylase sirtuin-1 isoform X1 [K11411; EC 2.3.1.286]
- CDK1 (105870266): cyclin-dependent kinase 1 [K02087; EC 2.7.11.22, 2.7.11.23]
- PTEN (105870314): phosphatidylinositol 3,4,5-trisphosphate 3-phosphatase and dual-specificity protein phosphatase PTEN isoform X1 [K01110; EC 3.1.3.16, 3.1.3.48, 3.1.3.67]
- EIF4EBP1 (105870389): eukaryotic translation initiation factor 4E-binding protein 1 [K07205]
- NBN (105870549): nibrin isoform X1 [K10867]
- IGFBP3 (105870670): insulin-like growth factor-binding protein 3 [K10138]
- MAPK6 (105870697): mitogen-activated protein kinase 1/3 [K04371; EC 2.7.11.24]
- TRPM7 (105870749): transient receptor potential cation channel subfamily M member 7 [K04982; EC 2.7.11.1]
- 105870762: MHC class I antigen [K06751]
- 105870764: MHC class I antigen [K06751]
- 105870765: MHC class I antigen [K06751]
- 105870766: MHC class I antigen [K06751]
- 105870767: MHC class I antigen [K06751]
- SLC25A6 (105870811): ADP/ATP translocase 3 [K05863]
- CHEK2 (105870892): LOW QUALITY PROTEIN: serine/threonine-protein kinase Chk2 [K06641; EC 2.7.11.1]
- MAPK3 (105871124): mitogen-activated protein kinase 3 [K04371; EC 2.7.11.24]
- RBBP4 (105871802): histone-binding protein RBBP4 [K10752]
- FBXW11 (105871854): F-box/WD repeat-containing protein 11 isoform X1 [K03362]
- NFATC2 (105872262): nuclear factor of activated T-cells, cytoplasmic 2 isoform X1 [K17332]
- LIN54 (105872595): LOW QUALITY PROTEIN: protein lin-54 homolog [K21776]
- GADD45A (105872856): growth arrest and DNA damage-inducible protein GADD45 alpha [K04402]
- HIPK2 (105873226): homeodomain-interacting protein kinase 2 isoform X1 [K08826; EC 2.7.11.1]
- CALML4 (105873434): calmodulin-like protein 4 [K02183]
- PPP3R2 (105873751): calcineurin subunit B type 2 [K06268]
- TGFBR1 (105873781): TGF-beta receptor type-1 isoform X1 [K04674; EC 2.7.11.30]
- BTRC (105873891): F-box/WD repeat-containing protein 1A isoform X1 [K03362]
- MAP2K2 (105873938): dual specificity mitogen-activated protein kinase kinase 2 [K04369; EC 2.7.12.2]
- GADD45B (105873984): growth arrest and DNA damage-inducible protein GADD45 beta [K04402]
- HRAS (105874032): GTPase HRas [K02833]
- CDKN2B (105874193): cyclin-dependent kinase 4 inhibitor B [K04685]
- 105874194: cyclin-dependent kinase inhibitor 2A [K06621]
- NFKB1 (105874819): nuclear factor NF-kappa-B p105 subunit isoform X1 [K02580]
- CDC25A (105874913): M-phase inducer phosphatase 1 isoform X1 [K06645; EC 3.1.3.48]
- CACNA1D (105875072): voltage-dependent L-type calcium channel subunit alpha-1D isoform X1 [K04851]
- ETS1 (105875343): protein C-ets-1 isoform X1 [K02678]
- RBL2 (105875529): retinoblastoma-like protein 2 isoform X1 [K16332]
- CCNE2 (105875662): G1/S-specific cyclin-E2 isoform X1 [K06626]
- CCND3 (105875858): G1/S-specific cyclin-D3 isoform X1 [K10152]
- IL6 (105875882): interleukin-6 [K05405]
- ATM (105876116): LOW QUALITY PROTEIN: serine-protein kinase ATM [K04728; EC 2.7.11.1]
- GADD45G (105876174): growth arrest and DNA damage-inducible protein GADD45 gamma [K04402]
- CALM1 (105876291): calmodulin [K02183]
- E2F5 (105876538): LOW QUALITY PROTEIN: transcription factor E2F5 [K04682]
- AKT2 (105876768): RAC-beta serine/threonine-protein kinase isoform X1 [K04456; EC 2.7.11.1]
- LIN37 (105876910): protein lin-37 homolog [K21774]
- CCNE1 (105877006): G1/S-specific cyclin-E1 [K06626]
- PIK3R3 (105877483): phosphatidylinositol 3-kinase regulatory subunit gamma isoform X1 [K02649]
- TP53 (105877486): cellular tumor antigen p53 [K04451]
- CALML6 (105877681): LOW QUALITY PROTEIN: calmodulin-like protein 6 [K02183]
- MAPK1 (105877796): mitogen-activated protein kinase 1 [K04371; EC 2.7.11.24]
- CDK4 (105877995): cyclin-dependent kinase 4 [K02089; EC 2.7.11.22]
- VDAC3 (105878143): voltage-dependent anion-selective channel protein 3 isoform X1 [K15041]
- CAPN1 (105878513): calpain-1 catalytic subunit [K01367; EC 3.4.22.52]
- RELA (105878531): transcription factor p65 isoform X1 [K04735]
- NRAS (105878710): GTPase NRas [K07828]
- HIPK1 (105878728): homeodomain-interacting protein kinase 1 [K08826; EC 2.7.11.1]
- CDK6 (105879410): cyclin-dependent kinase 6 [K02091; EC 2.7.11.22]
- RRAS2 (105880000): ras-related protein R-Ras2 [K07830]
- ZFP36L1 (105880256): mRNA decay activator protein ZFP36L1 isoform X2 [K18753]
- MYBL2 (105880406): LOW QUALITY PROTEIN: myb-related protein B [K21769]
- RAD9B (105880925): cell cycle checkpoint control protein RAD9B [K10995]
- PPP1CC (105880930): LOW QUALITY PROTEIN: serine/threonine-protein phosphatase PP1-gamma catalytic subunit [K06269; EC 3.1.3.16]
- PIK3R1 (105881219): phosphatidylinositol 3-kinase regulatory subunit alpha isoform X1 [K02649]
- CCNB1 (105881287): G2/mitotic-specific cyclin-B1 [K05868]
- CCNB2 (105881385): G2/mitotic-specific cyclin-B2 [K21770]
- FOXM1 (105881431): LOW QUALITY PROTEIN: forkhead box protein M1 [K09406]
- CCND2 (105881459): G1/S-specific cyclin-D2 [K10151]
- CHEK1 (105881584): serine/threonine-protein kinase Chk1 isoform X1 [K02216; EC 2.7.11.1]
- PPID (105881757): peptidyl-prolyl cis-trans isomerase D [K05864; EC 5.2.1.8]
- CCNA2 (105882110): cyclin-A2 [K06627]
- SLC25A4 (105882495): ADP/ATP translocase 1 [K05863]
- RAF1 (105882676): RAF proto-oncogene serine/threonine-protein kinase isoform X1 [K04366; EC 2.7.11.1]
- MYC (105882748): myc proto-oncogene protein isoform X1 [K04377]
- RHEB (105883192): GTP-binding protein Rheb isoform X1 [K07208]
- TGFBR2 (105883482): TGF-beta receptor type-2 isoform X1 [K04388; EC 2.7.11.30]
- 105883765: protein lin-54 [K21776]
- PPP1CB (105884438): serine/threonine-protein phosphatase PP1-beta catalytic subunit [K06269; EC 3.1.3.16]
- MDM2 (105884627): LOW QUALITY PROTEIN: E3 ubiquitin-protein ligase Mdm2 [K06643; EC 2.3.2.27]
- NFATC1 (105884723): nuclear factor of activated T-cells, cytoplasmic 1 isoform X1 [K04446]
- MAPK11 (105885016): mitogen-activated protein kinase 11 isoform X1 [K04441; EC 2.7.11.24]
- MAPK12 (105885017): mitogen-activated protein kinase 12 [K04441; EC 2.7.11.24]
- SQSTM1 (105885196): sequestosome-1 isoform X1 [K14381]
- SLC25A31 (105885820): ADP/ATP translocase 4 [K05863]
- MTOR (105886039): serine/threonine-protein kinase mTOR isoform X1 [K07203; EC 2.7.11.1]
- PIK3CD (105886063): phosphatidylinositol 4,5-bisphosphate 3-kinase catalytic subunit delta isoform isoform X1 [K00922; EC 2.7.1.153]
- HIPK4 (109729187): homeodomain-interacting protein kinase 4 [K08826; EC 2.7.11.1]

[Compounds on the reference map, across all species]
Hydrogen peroxide; Calcium cation; Phosphatidylinositol-3,4,5-trisphosphate; Sirolimus; Hydroxyl radical

[Related pathways]
- Calcium signaling pathway; FoxO signaling pathway; Cell cycle; p53 signaling pathway; mTOR signaling pathway
